IMP biosynthesis via de novo pathway in Actinomyces massiliensis F0489

Class: Purine metabolism. Proteins placed by automatic annotation (unreviewed entries).

Sub-pathway: IMP from 5-formamido-1-(5-phospho-D-ribosyl)imidazole-4-carboxamide
Step 1 of 1: IMP cyclohydrolase (EC 3.5.4.10); phosphoribosylaminoimidazolecarboxamide formyltransferase (EC 2.1.2.3). Genes: purH (HMPREF1318_2709, J1HKG8)
  IMP + H2O = 5-formamido-1-(5-phospho-D-ribosyl)imidazole-4-carboxamide [RHEA:18445]
  (6R)-10-formyltetrahydrofolate + 5-amino-1-(5-phospho-beta-D-ribosyl)imidazole-4-carboxamide = 5-formamido-1-(5-phospho-D-ribosyl)imidazole-4-carboxamide + (6S)-5,6,7,8-tetrahydrofolate [RHEA:22192]

Sub-pathway: N(1)-(5-phospho-D-ribosyl)glycinamide from 5-phospho-alpha-D-ribose 1-diphosphate
Step 2 of 2: phosphoribosylamine--glycine ligase (EC 6.3.4.13). Genes: purD (HMPREF1318_1584, J1HMT4)
  5-phospho-beta-D-ribosylamine + glycine + ATP = N(1)-(5-phospho-beta-D-ribosyl)glycinamide + ADP + phosphate + H(+) [RHEA:17453]

Sub-pathway: N(2)-formyl-N(1)-(5-phospho-D-ribosyl)glycinamide from N(1)-(5-phospho-D-ribosyl)glycinamide (formate route)
Step 1 of 1: phosphoribosylglycinamide formyltransferase 2 (EC 6.3.1.21). Genes: purT (HMPREF1318_0848, J1HDX3)
  N(1)-(5-phospho-beta-D-ribosyl)glycinamide + formate + ATP = N(2)-formyl-N(1)-(5-phospho-beta-D-ribosyl)glycinamide + ADP + phosphate + H(+) [RHEA:24829]

Sub-pathway: 5-amino-1-(5-phospho-D-ribosyl)imidazole from N(2)-formyl-N(1)-(5-phospho-D-ribosyl)glycinamide
Step 1 of 2: phosphoribosylformylglycinamidine synthase (EC 6.3.5.3). Genes: purL (HMPREF1318_1944, J0NHG2), purS (HMPREF1318_1940, J1HLV1)
  N(2)-formyl-N(1)-(5-phospho-beta-D-ribosyl)glycinamide + L-glutamine + ATP + H2O = 2-formamido-N(1)-(5-O-phospho-beta-D-ribosyl)acetamidine + L-glutamate + ADP + phosphate + H(+) [RHEA:17129]
Step 1 of 2: phosphoribosylformylglycinamidine synthase (EC 6.3.5.3); glutaminase (EC 3.5.1.2). Genes: purQ (HMPREF1318_1941, J0NHG8)
  N(2)-formyl-N(1)-(5-phospho-beta-D-ribosyl)glycinamide + L-glutamine + ATP + H2O = 2-formamido-N(1)-(5-O-phospho-beta-D-ribosyl)acetamidine + L-glutamate + ADP + phosphate + H(+) [RHEA:17129]
  L-glutamine + H2O = L-glutamate + NH4(+) [RHEA:15889]
Step 2 of 2: phosphoribosylformylglycinamidine cyclo-ligase (EC 6.3.3.1). Genes: purM (HMPREF1318_2970, J1HJV2)
  2-formamido-N(1)-(5-O-phospho-beta-D-ribosyl)acetamidine + ATP = 5-amino-1-(5-phospho-beta-D-ribosyl)imidazole + ADP + phosphate + H(+) [RHEA:23032]

Sub-pathway: 5-amino-1-(5-phospho-D-ribosyl)imidazole-4-carboxylate from 5-amino-1-(5-phospho-D-ribosyl)imidazole (N5-CAIR route)
Step 1 of 2: 5-(carboxyamino)imidazole ribonucleotide synthase (EC 6.3.4.18). Genes: purK (HMPREF1318_0586, J0WXM0)
  5-amino-1-(5-phospho-beta-D-ribosyl)imidazole + hydrogencarbonate + ATP = 5-carboxyamino-1-(5-phospho-D-ribosyl)imidazole + ADP + phosphate + 2 H(+) [RHEA:19317]
Step 2 of 2: 5-(carboxyamino)imidazole ribonucleotide mutase (EC 5.4.99.18). Genes: purE (HMPREF1318_0585, J0N2P2)
  5-carboxyamino-1-(5-phospho-D-ribosyl)imidazole + H(+) = 5-amino-1-(5-phospho-D-ribosyl)imidazole-4-carboxylate [RHEA:13193]

Sub-pathway: 5-amino-1-(5-phospho-D-ribosyl)imidazole-4-carboxamide from 5-amino-1-(5-phospho-D-ribosyl)imidazole-4-carboxylate
Step 1 of 2: phosphoribosylaminoimidazolesuccinocarboxamide synthase (EC 6.3.2.6). Genes: purC (HMPREF1318_1586, J0NR51)
  5-amino-1-(5-phospho-D-ribosyl)imidazole-4-carboxylate + L-aspartate + ATP = (2S)-2-[5-amino-1-(5-phospho-beta-D-ribosyl)imidazole-4-carboxamido]succinate + ADP + phosphate + 2 H(+) [RHEA:22628]

Sub-pathway: formate from 10-formyl-5,6,7,8-tetrahydrofolate
Step 1 of 1: formyltetrahydrofolate deformylase (EC 3.5.1.10). Genes: purU (HMPREF1318_0769, J1HPK1)
  (6R)-10-formyltetrahydrofolate + H2O = (6S)-5,6,7,8-tetrahydrofolate + formate + H(+) [RHEA:19833]

Not placed at a step:
Other members. Genes: purF (HMPREF1318_1968, J1HM00)
